L-arabinose degradation via L-ribulose in Niallia circulans

Class: Carbohydrate degradation. Proteins placed by automatic annotation (unreviewed entries).

Sub-pathway: D-xylulose 5-phosphate from L-arabinose (bacterial route)
Step 1 of 3: L-arabinose isomerase (EC 5.3.1.4). Genes: araA (ABW02_11055, A0A0J1LCF2)
  beta-L-arabinopyranose = L-ribulose [RHEA:14821]
